GMP biosynthesis in Collimonas fungivorans Ter331

Class: Purine metabolism. Proteins placed by automatic annotation (unreviewed entries).

Sub-pathway: GMP from XMP (L-Gln route)
Step 1 of 1: GMP synthase (glutamine-hydrolyzing) (EC 6.3.5.2). Genes: guaA (CFU_1359, G0AB66)
  XMP + L-glutamine + ATP + H2O = GMP + L-glutamate + AMP + diphosphate + 2 H(+) [RHEA:11680]
